# Aminoacyl-tRNA biosynthesis - Trichoderma asperellum
KEGG pathway tasp00970
Organism: Trichoderma asperellum (Eukaryotes > Fungi > Ascomycetes > Sordariomycetes)
Genes are placed on KEGG's reference pathway by orthology. The organism may not use every step.
Class: Genetic Information Processing > Translation

## Reactions
L-Tyrosine => L-Tyrosyl-tRNA(Tyr). ATP + L-Tyrosine + tRNA(Tyr) <=> AMP + Diphosphate + L-Tyrosyl-tRNA(Tyr) (R02918, EC 6.1.1.1). Catalysed by tyrosyl-tRNA synthetase: TrAFT101_005606 (36609201), TrAFT101_004676 (36612372).
L-Alanine => L-Alanyl-tRNA. ATP + L-Alanine + tRNA(Ala) <=> AMP + Diphosphate + L-Alanyl-tRNA (R03038, EC 6.1.1.7). Catalysed by alanyl-tRNA synthetase: ALA1 (36608588).
L-Arginine => L-Arginyl-tRNA(Arg). ATP + L-Arginine + tRNA(Arg) <=> AMP + Diphosphate + L-Arginyl-tRNA(Arg) (R03646, EC 6.1.1.19). Catalysed by arginyl-tRNA synthetase: TrAFT101_007501 (36618349).
L-Asparagine => L-Asparaginyl-tRNA(Asn). ATP + L-Asparagine + tRNA(Asn) <=> AMP + Diphosphate + L-Asparaginyl-tRNA(Asn) (R03648, EC 6.1.1.22). Catalysed by asparaginyl-tRNA synthetase: TrAFT101_000905 (36607555), TrAFT101_003092 (36614477).
L-Asparaginyl-tRNA(Asn) => L-Aspartyl-tRNA(Asn). L-Asparaginyl-tRNA(Asn) + L-Glutamate + Orthophosphate + ADP <=> L-Aspartyl-tRNA(Asn) + L-Glutamine + ATP + H2O (R04212, EC 6.3.5.6). Catalysed by aspartyl-tRNA(Asn)/glutamyl-tRNA(Gln) amidotransferase subunit A: TrAFT101_009809 (36618101); aspartyl-tRNA(Asn)/glutamyl-tRNA(Gln) amidotransferase subunit B: TrAFT101_003038 (36607607).
L-Cysteine => L-Cysteinyl-tRNA(Cys). ATP + L-Cysteine + tRNA(Cys) <=> AMP + Diphosphate + L-Cysteinyl-tRNA(Cys) (R03650, EC 6.1.1.16). Catalysed by cysteinyl-tRNA synthetase: TrAFT101_008612 (36608063).
L-Glutamine => Glutaminyl-tRNA. ATP + L-Glutamine + tRNA(Gln) <=> AMP + Diphosphate + Glutaminyl-tRNA (R03652, EC 6.1.1.18). Catalysed by glutaminyl-tRNA synthetase: TrAFT101_010931 (36617098).
Glutaminyl-tRNA => L-Glutamyl-tRNA(Gln). Glutaminyl-tRNA + L-Glutamate + Orthophosphate + ADP <=> L-Glutamyl-tRNA(Gln) + L-Glutamine + ATP + H2O (R03905, EC 6.3.5.7). Catalysed by aspartyl-tRNA(Asn)/glutamyl-tRNA(Gln) amidotransferase subunit A: TrAFT101_009809; aspartyl-tRNA(Asn)/glutamyl-tRNA(Gln) amidotransferase subunit B: TrAFT101_003038.
Glycine => Glycyl-tRNA(Gly). ATP + Glycine + tRNA(Gly) <=> AMP + Diphosphate + Glycyl-tRNA(Gly) (R03654, EC 6.1.1.14). Catalysed by glycyl-tRNA synthetase: GRS1 (36610111).
L-Histidine => L-Histidyl-tRNA(His). ATP + L-Histidine + tRNA(His) <=> AMP + Diphosphate + L-Histidyl-tRNA(His) (R03655, EC 6.1.1.21). Catalysed by histidyl-tRNA synthetase: HTS1 (36609982).
L-Isoleucine => L-Isoleucyl-tRNA(Ile). ATP + L-Isoleucine + tRNA(Ile) <=> AMP + Diphosphate + L-Isoleucyl-tRNA(Ile) (R03656, EC 6.1.1.5). Catalysed by isoleucyl-tRNA synthetase: TrAFT101_012026 (36610222), IRS1 (36613839).
L-Leucine => L-Leucyl-tRNA. ATP + L-Leucine + tRNA(Leu) <=> AMP + Diphosphate + L-Leucyl-tRNA (R03657, EC 6.1.1.4). Catalysed by leucyl-tRNA synthetase: LEU5 (36608232), LEU6 (36610571).
L-Lysine => L-Lysyl-tRNA. ATP + L-Lysine + tRNA(Lys) <=> AMP + Diphosphate + L-Lysyl-tRNA (R03658, EC 6.1.1.6). Catalysed by lysyl-tRNA synthetase, class II: TrAFT101_005785 (36608459), TrAFT101_007851 (36619348).
L-Methionine => L-Methionyl-tRNA. ATP + L-Methionine + tRNA(Met) <=> AMP + Diphosphate + L-Methionyl-tRNA (R03659, EC 6.1.1.10). Catalysed by methionyl-tRNA synthetase: TrAFT101_008574 (36608108), TrAFT101_006132 (36608472).
L-Methionyl-tRNA + 10-Formyltetrahydrofolate <=> Tetrahydrofolate + N-Formylmethionyl-tRNA (R03940, EC 2.1.2.9). Catalysed by methionyl-tRNA formyltransferase: TrAFT101_007063 (36618416).
L-Phenylalanine => L-Phenylalanyl-tRNA(Phe). ATP + L-Phenylalanine + tRNA(Phe) <=> AMP + Diphosphate + L-Phenylalanyl-tRNA(Phe) (R03660, EC 6.1.1.20). Catalysed by phenylalanyl-tRNA synthetase alpha chain: TrAFT101_004988 (36608739), TrAFT101_000322 (36615729); phenylalanyl-tRNA synthetase beta chain: TrAFT101_011140 (36617126).
L-Proline => L-Prolyl-tRNA(Pro). ATP + L-Proline + tRNA(Pro) <=> AMP + Diphosphate + L-Prolyl-tRNA(Pro) (R03661, EC 6.1.1.15). Catalysed by prolyl-tRNA synthetase: TrAFT101_007803 (36612426), TrAFT101_007513 (36613684).
L-Serine => L-Seryl-tRNA(Ser). ATP + L-Serine + tRNA(Ser) <=> AMP + Diphosphate + L-Seryl-tRNA(Ser) (R03662, EC 6.1.1.11). Catalysed by seryl-tRNA synthetase: TrAFT101_010101 (36616359).
L-Threonine => L-Threonyl-tRNA(Thr). ATP + L-Threonine + tRNA(Thr) <=> AMP + Diphosphate + L-Threonyl-tRNA(Thr) (R03663, EC 6.1.1.3). Catalysed by threonyl-tRNA synthetase: TrAFT101_005601 (36609181), THS1 (36609475).
L-Tryptophan => L-Tryptophanyl-tRNA(Trp). ATP + L-Tryptophan + tRNA(Trp) <=> AMP + Diphosphate + L-Tryptophanyl-tRNA(Trp) (R03664, EC 6.1.1.2). Catalysed by tryptophanyl-tRNA synthetase: TrAFT101_011292 (36615474), WRS1 (36615687).
L-Valine => L-Valyl-tRNA(Val). ATP + L-Valine + tRNA(Val) <=> AMP + Diphosphate + L-Valyl-tRNA(Val) (R03665, EC 6.1.1.9). Catalysed by valyl-tRNA synthetase: TrAFT101_009437 (36613040), CYT20 (36615675).
L-Aspartate => L-Aspartyl-tRNA(Asp). tRNA(Asp) + L-Aspartate + ATP <=> L-Aspartyl-tRNA(Asp) + Diphosphate + AMP (R05577, EC 6.1.1.12). Catalysed by aspartyl-tRNA synthetase: TrAFT101_005971 (36610242), TrAFT101_012073 (36611202); aspartyl-tRNA synthetase: TrAFT101_006330 (36615083); ergosteryl-3beta-O-L-aspartate synthase: TrAFT101_001259 (36607561).
L-Glutamate => L-Glutamyl-tRNA(Glu). tRNA(Glu) + L-Glutamate + ATP <=> L-Glutamyl-tRNA(Glu) + Diphosphate + AMP (R05578, EC 6.1.1.17). Catalysed by glutamyl-tRNA synthetase: TrAFT101_008454 (36610781), TrAFT101_011643 (36618453).
L-Serine => L-Seryl-tRNA(Sec). ATP + L-Serine + tRNA(Sec) <=> AMP + Diphosphate + L-Seryl-tRNA(Sec) (R08218, EC 6.1.1.11). Catalysed by seryl-tRNA synthetase: TrAFT101_010101.

## Other genes on the map
TrAFT101_011764 (36619576): tRNA Asn [K14220]
TrAFT101_009610 (36619500): tRNA Asp [K14221]
TrAFT101_003589 (36619502): tRNA Asp [K14221]
TrAFT101_009645 (36619503): tRNA Asp [K14221]
TrAFT101_005899 (36619512): tRNA Asp [K14221]
TrAFT101_004889 (36619532): tRNA Asp [K14221]
TrAFT101_004723 (36619536): tRNA Asp [K14221]
TrAFT101_005503 (36619586): tRNA Asp [K14221]
TrAFT101_008216 (36619700): tRNA Asp [K14221]
TrAFT101_003530 (36619491): tRNA Gln [K14223]
TrAFT101_007609 (36619551): tRNA Gln [K14223]
TrAFT101_001058 (36619642): tRNA Gln [K14223]
TrAFT101_000472 (36619650): tRNA Gln [K14223]
TrAFT101_006066 (36619519): tRNA Glu [K14224]
TrAFT101_007683 (36619548): tRNA Glu [K14224]
TrAFT101_007682 (36619549): tRNA Glu [K14224]
TrAFT101_006724 (36619565): tRNA Glu [K14224]
TrAFT101_006721 (36619566): tRNA Glu [K14224]
TrAFT101_011525 (36619571): tRNA Glu [K14224]
TrAFT101_000225 (36619610): tRNA Glu [K14224]
TrAFT101_009165 (36619612): tRNA Glu [K14224]
TrAFT101_000745 (36619646): tRNA Glu [K14224]
TrAFT101_000376 (36619655): tRNA Glu [K14224]
TrAFT101_002591 (36619661): tRNA Glu [K14224]
TrAFT101_002792 (36619674): tRNA Glu [K14224]
TrAFT101_008607 (36619703): tRNA Glu [K14224]
TrAFT101_005379 (36619583): tRNA His [K14226]
TrAFT101_005856 (36619511): tRNA Ile [K14227]
TrAFT101_006793 (36619563): tRNA Ile [K14227]
TrAFT101_006657 (36619567): tRNA Ile [K14227]
TrAFT101_009935 (36619492): tRNA Phe [K14231]
TrAFT101_007775 (36619547): tRNA Phe [K14231]
TrAFT101_006833 (36619562): tRNA Phe [K14231]
TrAFT101_005353 (36619584): tRNA Phe [K14231]
TrAFT101_010245 (36619609): tRNA Phe [K14231]
TrAFT101_000766 (36619636): tRNA Phe [K14231]
TrAFT101_001476 (36619682): tRNA Phe [K14231]
TrAFT101_007884 (36619552): tRNA Pro [K14232]
TrAFT101_010991 (36619592): tRNA Pro [K14232]
TrAFT101_010283 (36619608): tRNA Pro [K14232]
TrAFT101_001227 (36619638): tRNA Pro [K14232]
TrAFT101_002607 (36619675): tRNA Pro [K14232]
TrAFT101_002455 (36619678): tRNA Pro [K14232]
TrAFT101_002421 (36619679): tRNA Pro [K14232]
TrAFT101_001922 (36619692): tRNA Pro [K14232]
TrAFT101_011462 (36619573): tRNA Trp [K14235]
TrAFT101_011035 (36619594): tRNA Trp [K14235]
TrAFT101_005727 (36619508): tRNA Tyr [K14236]
TrAFT101_006788 (36619564): tRNA Tyr [K14236]
TrAFT101_004085 (36619579): tRNA Tyr [K14236]
TrAFT101_005608 (36619587): tRNA Tyr [K14236]
TrAFT101_008314 (36619697): tRNA Tyr [K14236]
